Oxidative Phosphorylation in Paludibacterium yongneupense DSM 18731
Subsystem of EMBL GEMs Paludibacterium yongneupense DSM 18731, a genome-scale metabolic model of Paludibacterium yongneupense DSM 18731. It holds 19 reactions and 24 genes.
The model file names no subsystems; reactions are grouped by the subsystem or pathway that their identifiers have in BiGG, VMH, KEGG or MetaCyc, so a group may be only a fragment of its pathway.

- 2 H+ [cytosol] + 0.5 O2 [cytosol] + Ubiquinol-8 [cytosol] => H2O [cytosol] + Ubiquinone-8 [cytosol] + 2 H+ [periplasm]. Cytochrome oxidase bd (ubiquinol-8: 2 protons) (periplasm), encoded by WP_028534531.1 and WP_028534532.1.
- 2.5 H+ [cytosol] + 0.5 O2 [cytosol] + Ubiquinol-8 [cytosol] => H2O [cytosol] + Ubiquinone-8 [cytosol] + 2.5 H+ [extracellular space]. Cytochrome oxidase bo3 (ubiquinol-8: 2.5 protons), encoded by WP_028534490.1 and WP_028534491.1 and WP_028534492.1 and WP_028534493.1.
- 4 H+ [cytosol] + 0.5 O2 [cytosol] + Ubiquinol-8 [cytosol] => H2O [cytosol] + Ubiquinone-8 [cytosol] + 4 H+ [periplasm]. Cytochrome oxidase bo3 (ubiquinol-8: 4 protons) (periplasm), encoded by WP_028534490.1 and WP_028534491.1 and WP_028534492.1 and WP_028534493.1.
- Formate [cytosol] + 3 H+ [cytosol] + Ubiquinone-8 [cytosol] => CO2 [cytosol] + Ubiquinol-8 [cytosol] + 2 H+ [extracellular space]. Formate dehydrogenase (quinone-8: 2 protons) (EC 1.2.2.1), encoded by WP_028536398.1.
- Glycerol 3-phosphate + Ubiquinone-8 => Dihydroxyacetone phosphate + Ubiquinol-8 in the cytosol. Glycerol-3-phosphate dehydrogenase (ubiquinone-8), encoded by WP_028536655.1.
- L-Lactate + Ubiquinone-8 => Pyruvate + Ubiquinol-8 in the cytosol. L-Lactate dehydrogenase (ubiquinone) (EC 1.1.2.3), encoded by WP_028535723.1.
- H+ + NADH + Ubiquinone-8 => NAD+ + Ubiquinol-8 in the cytosol. NADH dehydrogenase (ubiquinone-8 ), encoded by WP_028535270.1.
- H+ + NADPH + Ubiquinone-8 => NADP+ + Ubiquinol-8 in the cytosol. NADPH Quinone Reductase (Ubiquinone-8), encoded by WP_028535082.1 or WP_084637678.1.
- 2-Demethylmenaquinone 8 + H+ + NADPH => 2-Demethylmenaquinol 8 + NADP+ in the cytosol. NADPH Quinone Reductase (2-Demethylmenaquinone-8), encoded by WP_084637678.1.
- 2 H+ [cytosol] + Nitrate [cytosol] + Ubiquinol-8 [cytosol] => H2O [cytosol] + Nitrite [cytosol] + Ubiquinone-8 [cytosol] + 2 H+ [extracellular space]. Nitrate reductase (Ubiquinol-8), encoded by WP_028534565.1 and WP_028534566.1 and WP_028534567.1 and WP_028534568.1.
- 5 H+ + 3 NADH + Nitrite => 2 H2O + 3 NAD+ + Ammonium in the cytosol. Nitrite Reductase (NADH) (EC 1.7.1.4), encoded by WP_028534069.1 and WP_036665050.1.
- 2 H+ [cytosol] + Nitrate [cytosol] + Ubiquinol-8 [cytosol] => H2O [cytosol] + Nitrite [cytosol] + Ubiquinone-8 [cytosol] + 2 H+ [periplasm]. Nitrate reductase (Ubiquinol-8) (periplasm), encoded by WP_028534565.1 and WP_028534566.1 and WP_028534567.1 and WP_028534568.1.
- H+ + NADPH + Ubiquinone => NADP+ + Ubiquinol in the cytosol. QRr, encoded by WP_028535143.1.
- H+ + NADPH + Oxidized thioredoxin => NADP+ + Reduced thioredoxin in the cytosol. Thioredoxin reductase (NADPH) (EC 1.8.1.9), encoded by WP_028534734.1 or WP_028536362.1 or WP_036666698.1 or (WP_028534820.1 and WP_028536362.1) or (WP_028536362.1 and WP_036666698.1).
- L-Lactate + Menaquinone 8 => Menaquinol 8 + Pyruvate in the cytosol. L-Lactate dehydrogenase (menaquinone) (EC 1.1.2.3), encoded by WP_028535723.1.
- 2 H+ [cytosol] + Menaquinol 8 [cytosol] + Nitrate [cytosol] => H2O [cytosol] + Menaquinone 8 [cytosol] + Nitrite [cytosol] + 2 H+ [extracellular space]. Nitrate reductase (Menaquinol-8), encoded by WP_028534565.1 and WP_028534566.1 and WP_028534567.1 and WP_028534568.1.
- H+ + Menaquinone 8 + NADH => Menaquinol 8 + NAD+ in the cytosol. NADH dehydrogenase (menaquinone-8 & 0 protons), encoded by WP_028534696.1.
- 2 H+ [cytosol] + Menaquinol 8 [cytosol] + Nitrate [cytosol] => H2O [cytosol] + Menaquinone 8 [cytosol] + Nitrite [cytosol] + 2 H+ [periplasm]. Nitrate reductase (Menaquinol-8) (periplasm), encoded by WP_028534565.1 and WP_028534566.1 and WP_028534567.1 and WP_028534568.1.
- H+ + Menaquinone 8 + NADPH => Menaquinol 8 + NADP+ in the cytosol. NADPH Quinone Reductase (Menaquinone-8), encoded by WP_028534696.1 or WP_084637678.1.